Organism: Bifidobacterium platyrrhinorum. Proteins placed by automatic annotation (unreviewed entries).

Sub-pathway: N(2)-acetyl-L-ornithine from L-glutamate
Step 1 of 4: amino-acid N-acetyltransferase (EC 2.3.1.1); glutamate N-acetyltransferase (EC 2.3.1.35). Genes: argJ (GFD21_08390, A0A6L9SW69)
  L-glutamate + acetyl-CoA = N-acetyl-L-glutamate + CoA + H(+) [RHEA:24292]
  N(2)-acetyl-L-ornithine + L-glutamate = N-acetyl-L-glutamate + L-ornithine [RHEA:15349]
Step 2 of 4: acetylglutamate kinase (EC 2.7.2.8). Genes: argB (GFD21_08385, A0A6L9SX77)
  N-acetyl-L-glutamate + ATP = N-acetyl-L-glutamyl 5-phosphate + ADP [RHEA:14629]
Step 3 of 4: N-acetyl-gamma-glutamyl-phosphate reductase (EC 1.2.1.38). Genes: argC (GFD21_08395, A0A6L9SV87)
  N-acetyl-L-glutamate 5-semialdehyde + phosphate + NADP(+) = N-acetyl-L-glutamyl 5-phosphate + NADPH + H(+) [RHEA:21588]
Step 4 of 4: acetylornithine transaminase (EC 2.6.1.11). Genes: argD (GFD21_08380, A0A6L9ST76)
  N(2)-acetyl-L-ornithine + 2-oxoglutarate = N-acetyl-L-glutamate 5-semialdehyde + L-glutamate [RHEA:18049]

Sub-pathway: carbamoyl phosphate from bicarbonate
Step 1 of 1: carbamoyl-phosphate synthase (glutamine-hydrolyzing) (EC 6.3.5.5). Genes: carA (GFD21_00545, A0A6L9SRT6)
  hydrogencarbonate + L-glutamine + 2 ATP + H2O = carbamoyl phosphate + L-glutamate + 2 ADP + phosphate + 2 H(+) [RHEA:18633]
  L-glutamine + H2O = L-glutamate + NH4(+) [RHEA:15889]
Step 1 of 1: carbamoyl-phosphate synthase (glutamine-hydrolyzing) (EC 6.3.5.5); carbamoyl-phosphate synthase (ammonia) (EC 6.3.4.16). Genes: carB (GFD21_00550, A0A6L9SRB7)
  hydrogencarbonate + L-glutamine + 2 ATP + H2O = carbamoyl phosphate + L-glutamate + 2 ADP + phosphate + 2 H(+) [RHEA:18633]
  hydrogencarbonate + NH4(+) + 2 ATP = carbamoyl phosphate + 2 ADP + phosphate + 2 H(+) [RHEA:18029]

Sub-pathway: L-arginine from L-ornithine and carbamoyl phosphate
Step 2 of 3: argininosuccinate synthase (EC 6.3.4.5). Genes: argG (GFD21_08365, A0A6L9ST64)
  L-citrulline + L-aspartate + ATP = 2-(N(omega)-L-arginino)succinate + AMP + diphosphate + H(+) [RHEA:10932]
Step 3 of 3: argininosuccinate lyase (EC 4.3.2.1). Genes: argH (GFD21_08320, A0A6L9SUG9)
  2-(N(omega)-L-arginino)succinate = fumarate + L-arginine [RHEA:24020]

Not placed at a step:
Other members. Genes: argR (GFD21_08370, A0A6L9ST93)

Pathway: L-arginine biosynthesis (amino-acid biosynthesis) in Bifidobacterium platyrrhinorum.
